Riboflavin biosynthesis in Dialister hominis

Class: Cofactor biosynthesis. Proteins placed by automatic annotation (unreviewed entries).

Sub-pathway: 2-hydroxy-3-oxobutyl phosphate from D-ribulose 5-phosphate
Step 1 of 1: 3,4-dihydroxy-2-butanone-4-phosphate synthase (EC 4.1.99.12); GTP cyclohydrolase II (EC 3.5.4.25). Genes: ribA (Dia5BBH33_11690, A0A8D4UUI0)
  D-ribulose 5-phosphate = (2S)-2-hydroxy-3-oxobutyl phosphate + formate + H(+) [RHEA:18457]
  GTP + 4 H2O = 2,5-diamino-6-hydroxy-4-(5-phosphoribosylamino)-pyrimidine + formate + 2 phosphate + 3 H(+) [RHEA:23704]

Sub-pathway: 5-amino-6-(D-ribitylamino)uracil from GTP
Step 2 of 4: diaminohydroxyphosphoribosylaminopyrimidine deaminase (EC 3.5.4.26); 5-amino-6-(5-phosphoribosylamino)uracil reductase (EC 1.1.1.193). Genes: ribD (Dia5BBH33_11710, A0A8D5A2R9)
  2,5-diamino-6-hydroxy-4-(5-phosphoribosylamino)-pyrimidine + H2O + H(+) = 5-amino-6-(5-phospho-D-ribosylamino)uracil + NH4(+) [RHEA:21868]
  5-amino-6-(5-phospho-D-ribitylamino)uracil + NADP(+) = 5-amino-6-(5-phospho-D-ribosylamino)uracil + NADPH + H(+) [RHEA:17845]

Sub-pathway: riboflavin from 2-hydroxy-3-oxobutyl phosphate and 5-amino-6-(D-ribitylamino)uracil
Step 1 of 2: 6,7-dimethyl-8-ribityllumazine synthase (EC 2.5.1.78). Genes: ribH (Dia5BBH33_11680, A0A8D4UUI5)
  (2S)-2-hydroxy-3-oxobutyl phosphate + 5-amino-6-(D-ribitylamino)uracil = 6,7-dimethyl-8-(1-D-ribityl)lumazine + phosphate + 2 H2O + H(+) [RHEA:26152]
